MapMan bin: Cytoskeleton organisation > actin and tubulin folding > post-CCT Tubulin folding pathway > TFC tubulin folding cofactors > cofactor (TFC-A)
Species: Zostera marina
Database: MapMan bin assignment (PLAZA 5.0)
Identifier: 20.3.3.1.1
Parent bin: Cytoskeleton organisation > actin and tubulin folding > post-CCT Tubulin folding pathway > TFC tubulin folding cofactors

Genes assigned to this bin (1):
- Zosma05g00440
